# Coenzyme metabolism > S-adenosyl methionine (SAM) cycle > S-adenosyl methionine synthetase

Organism: Chondrus crispus
Source: MapMan bin assignment (Mercator4 X4, Ensembl Plants 39)

Genes assigned to this bin (6):
- CHC_T00001840001 (hypothetical protein)
- CHC_T00002078001 (hypothetical protein)
- CHC_T00008826001 (S-adenosylmethionine synthetase)
- CHC_T00006961001 (hypothetical protein)
- CHC_T00006499001 (hypothetical protein)
- CHC_T00008353001 (fragment similar to S-adenosylmethionine synthase)

Identifier: 7.3.1
Parent bin: Coenzyme metabolism > S-adenosyl methionine (SAM) cycle
